Lysosome - Echinops telfairi (small Madagascar hedgehog)
KEGG pathway etf04142
Organism: Echinops telfairi (small Madagascar hedgehog) (Eukaryotes > Animals > Mammals > other Eutheria)
Derived from the reference map by orthology, which does not show that the pathway is active here.
Class: Cellular Processes > Transport and catabolism

Genes
  PIKFYVE (101650012): 1-phosphatidylinositol 3-phosphate 5-kinase [K00921; EC 2.7.1.150]
  LIPA (101639718): lysosomal acid lipase/cholesteryl ester hydrolase isoform X2 [K01052; EC 3.1.1.13]
  PPT1 (101640173): palmitoyl-protein thioesterase 1 [K01074; EC 3.1.2.22]
  PPT2 (101663442): lysosomal thioesterase PPT2 isoform X2 [K01074; EC 3.1.2.22]
  NAGPA (101640281): N-acetylglucosamine-1-phosphodiester alpha-N-acetylglucosaminidase [K01125; EC 3.1.4.45]
  GALNS (101656997): N-acetylgalactosamine-6-sulfatase [K01132; EC 3.1.6.4]
  ARSA (101650416): arylsulfatase A [K01134; EC 3.1.6.8]
  ARSB (101648764): arylsulfatase B [K01135; EC 3.1.6.12]
  IDS (101642418): iduronate 2-sulfatase isoform X1 [K01136; EC 3.1.6.13]
  GNS (101638038): N-acetylglucosamine-6-sulfatase [K01137; EC 3.1.6.14]
  DNASE2B (101649457): deoxyribonuclease-2-beta [K01158; EC 3.1.22.1]
  DNASE2 (101657478): deoxyribonuclease-2-alpha [K01158; EC 3.1.22.1]
  NEU1 (101643531): sialidase-1 [K01186; EC 3.2.1.18]
  GLA (101640086): alpha-galactosidase A [K01189; EC 3.2.1.22]
  MANBA (101640577): beta-mannosidase [K01192; EC 3.2.1.25]
  GUSB (101652719): beta-glucuronidase [K01195; EC 3.2.1.31]
  HYAL1 (101642515): hyaluronidase-1 [K01197; EC 3.2.1.35]
  HYAL2 (101642824): hyaluronidase-2 [K01197; EC 3.2.1.35]
  101661832: LOW QUALITY PROTEIN: hyaluronidase-1-like [K01197; EC 3.2.1.35]
  101662144: hyaluronidase PH-20 [K01197; EC 3.2.1.35]
  HYAL4 (101662774): hyaluronidase-4 [K01197; EC 3.2.1.35]
  HYAL3 (101663041): hyaluronidase-3 [K01197; EC 3.2.1.35]
  101663097: hyaluronidase PH-20-like [K01197; EC 3.2.1.35]
  GBA1 (101663669): lysosomal acid glucosylceramidase [K01201; EC 3.2.1.45]
  GALC (101640956): galactocerebrosidase [K01202; EC 3.2.1.46]
  NAGA (101658442): alpha-N-acetylgalactosaminidase [K01204; EC 3.2.1.49]
  NAGLU (101662258): alpha-N-acetylglucosaminidase [K01205; EC 3.2.1.50]
  FUCA1 (101660557): tissue alpha-L-fucosidase [K01206; EC 3.2.1.51]
  FUCA2 (101663502): plasma alpha-L-fucosidase [K01206; EC 3.2.1.51]
  IDUA (101648924): alpha-L-iduronidase isoform X1 [K01217; EC 3.2.1.76]
  101662901: dipeptidyl peptidase 1 [K01275; EC 3.4.14.1]
  TPP1 (101653844): tripeptidyl-peptidase 1 [K01279; EC 3.4.14.9]
  101647487: cathepsin G [K01319; EC 3.4.21.20]
  CTSB (101644265): cathepsin B isoform X1 [K01363; EC 3.4.22.1]
  CTSV (101641886): cathepsin L2 [K01365; EC 3.4.22.15]
  CTSL (101663773): procathepsin L [K01365; EC 3.4.22.15]
  CTSH (101655316): pro-cathepsin H [K01366; EC 3.4.22.16]
  CTSS (101656344): cathepsin S [K01368; EC 3.4.22.27]
  LGMN (101649455): legumain [K01369; EC 3.4.22.34]
  CTSK (101656870): cathepsin K [K01371; EC 3.4.22.38]
  CTSF (101647571): cathepsin F [K01373; EC 3.4.22.41]
  CTSO (101642261): cathepsin O [K01374; EC 3.4.22.42]
  CTSD (101654577): cathepsin D [K01379; EC 3.4.23.5]
  CTSE (101646648): cathepsin E [K01382; EC 3.4.23.34]
  AGA (101650579): N(4)-(beta-N-acetylglucosaminyl)-L-asparaginase isoform X1 [K01444; EC 3.5.1.26]
  SGSH (101643627): N-sulphoglucosamine sulphohydrolase [K01565; EC 3.10.1.1]
  ATP6V1H (101660096): V-type proton ATPase subunit H isoform X1 [K02144]
  ATP6V1A (101649727): V-type proton ATPase catalytic subunit A [K02145; EC 7.1.2.2]
  ATP6V0D1 (101638374): V-type proton ATPase subunit d 1 [K02146]
  ATP6V0D2 (101660301): V-type proton ATPase subunit d 2 [K02146]
  ATP6V1B2 (101646801): V-type proton ATPase subunit B, brain isoform [K02147]
  ATP6V1B1 (101654319): LOW QUALITY PROTEIN: V-type proton ATPase subunit B, kidney isoform [K02147]
  ATP6V1C1 (101640424): V-type proton ATPase subunit C 1 [K02148]
  ATP6V1C2 (101645441): V-type proton ATPase subunit C 2 isoform X3 [K02148]
  ATP6V1D (101648922): V-type proton ATPase subunit D [K02149]
  ATP6V1E2 (101645375): V-type proton ATPase subunit E 2 isoform X1 [K02150]
  ATP6V1E1 (101655573): V-type proton ATPase subunit E 1 [K02150]
  101655427: V-type proton ATPase subunit F-like [K02151]
  ATP6V1F (101663630): V-type proton ATPase subunit F [K02151]
  101638768: V-type proton ATPase subunit G 1-like [K02152]
  ATP6V1G1 (101645980): V-type proton ATPase subunit G 1 [K02152]
  ATP6V1G2 (101653266): V-type proton ATPase subunit G 2 [K02152]
  ATP6V1G3 (101655832): V-type proton ATPase subunit G 3 [K02152]
  ATP6V0E2 (101646098): V-type proton ATPase subunit e 2 [K02153]
  115869976: V-type proton ATPase subunit e 1-like [K02153]
  ATP6V0A2 (101642891): V-type proton ATPase 116 kDa subunit a2 [K02154]
  TCIRG1 (101655807): V-type proton ATPase 116 kDa subunit a3 [K02154]
  ATP6V0A1 (101661946): V-type proton ATPase 116 kDa subunit a1 [K02154]
  ATP6V0A4 (101663969): V-type proton ATPase 116 kDa subunit a [K02154]
  101637885: V-type proton ATPase 16 kDa proteolipid subunit [K02155]
  101652929: V-type proton ATPase 16 kDa proteolipid subunit-like [K02155]
  ATP6V0B (101639603): V-type proton ATPase 21 kDa proteolipid subunit [K03661]
  ATP6AP1 (101649798): V-type proton ATPase subunit S1 [K03662]
  LAMTOR3 (101638772): ragulator complex protein LAMTOR3 [K04370]
  CLTA (101663333): clathrin light chain A isoform X1 [K04644]
  CLTB (101641351): clathrin light chain B isoform X1 [K04645]
  CLTCL1 (101638747): clathrin heavy chain 2 [K04646]
  CLTC (101656697): clathrin heavy chain 1 isoform X4 [K04646]
  MCOLN1 (101658961): mucolipin-1 [K04992]
  MCOLN2 (101644103): mucolipin-2 [K04993]
  MCOLN3 (101647809): mucolipin-3 isoform X1 [K04994]
  CLCN7 (101655240): H(+)\/Cl(-) exchange transporter 7 [K05016]
  TLR3 (101647976): toll-like receptor 3 [K05401]
  TLR7 (101642583): toll-like receptor 7 [K05404]
  ABCA2 (101641365): ATP-binding cassette, subfamily A (ABC1), member 2 [K05642]
  ABCA5 (101646381): ATP-binding cassette, subfamily A (ABC1), member 5 [K05648]
  ABCB9 (101646384): ATP-binding cassette, subfamily B (MDR/TAP), member 9 [K05656]
  PLA2G15 (101663713): phospholipase A2 group XV [K06129; EC 3.1.1.5]
  CD63 (101640768): CD63 antigen [K06497]
  CD68 (101654651): macrosialin [K06501]
  LAMP1 (101644892): lysosome-associated membrane glycoprotein 1 [K06528]
  LAMP2 (101658925): lysosome-associated membrane glycoprotein 2 isoform X2 [K06528]
  CD164 (101657087): sialomucin core protein 24 [K06546]
  LAMP3 (101662677): lysosome-associated membrane glycoprotein 3 [K06562]
  IGF2R (101641506): cation-independent mannose-6-phosphate receptor [K06564]
  MTOR (101664135): serine/threonine-protein kinase mTOR isoform X1 [K07203; EC 2.7.11.1]
  RPTOR (101649939): regulatory-associated protein of mTOR [K07204]
  RAB7A (101648456): ras-related protein Rab-7a [K07897; EC 3.6.5.2]
  ARL8B (101647579): ADP-ribosylation factor-like protein 8 [K07955]
  ARL8A (101661785): ADP-ribosylation factor-like protein 8 [K07955]
  SLC2A6 (101656022): MFS transporter, SP family, solute carrier family 2 (facilitated glucose transporter), member 6 [K08144]
  GNPTAB (101652689): N-acetylglucosamine-1-phosphotransferase subunits alpha/beta [K08239; EC 2.7.8.17]
  MLST8 (101660153): target of rapamycin complex subunit LST8 [K08266]
  STX17 (101652109): syntaxin 17 [K08491]
  SNAP29 (101660843): synaptosomal-associated protein 29 [K08509]
  VAMP8 (101652846): vesicle-associated membrane protein 8 [K08512]
  VAMP7 (101643161): vesicle-associated membrane protein 7 [K08515]
  NAPSA (101661740): napsin-A [K08565; EC 3.4.23.-]
  CTSZ (101651634): cathepsin Z [K08568; EC 3.4.18.1]
  CTSW (101638633): cathepsin W isoform X1 [K08569; EC 3.4.22.-]
  TFE3 (101638099): transcription factor E3 isoform X1 [K09105]
  MITF (101660986): microphthalmia-associated transcription factor [K09455]
  GNPTG (101656797): N-acetylglucosamine-1-phosphate transferase, gamma subunit [K10087]
  M6PR (101647402): cation-dependent mannose-6-phosphate receptor [K10089]
  TLR9 (115872044): toll-like receptor 9 [K10161]
  TLR8 (101662469): toll-like receptor 8 [K10170]
  HGSNAT (101658900): heparan-alpha-glucosaminide N-acetyltransferase [K10532; EC 2.3.1.78]
  TELO2 (101658348): telomere length regulation protein TEL2 homolog isoform X1 [K11137]
  AP2A2 (101641084): AP-2 complex subunit alpha-2 [K11824]
  AP2A1 (101653065): AP-2 complex subunit alpha-1 isoform X2 [K11824]
  AP2B1 (101643724): AP-2 complex subunit beta isoform X1 [K11825]
  AP2M1 (101659153): AP-2 complex subunit mu [K11826]
  AP2S1 (101658378): AP-2 complex subunit sigma [K11827]
  SLC17A5 (101653810): MFS transporter, ACS family, solute carrier family 17 (sodium-dependent inorganic phosphate cotransporter), member 5 [K12301]
  ENTPD4 (101656607): ectonucleoside triphosphate diphosphohydrolase 4 isoform X1 [K12305; EC 3.6.1.6]
  MFSD8 (101644813): MFS transporter, DHA1 family, ceroid-lipofuscinosis neuronal protein 7 [K12307]
  GLB1 (101648356): beta-galactosidase [K12309; EC 3.2.1.23]
  CTBS (101644417): di-N-acetylchitobiase [K12310; EC 3.2.1.-]
  101641387: lysosomal alpha-mannosidase-like [K12311; EC 3.2.1.24]
  101641701: LOW QUALITY PROTEIN: lysosomal alpha-mannosidase-like [K12311; EC 3.2.1.24]
  101642014: lysosomal alpha-mannosidase-like [K12311; EC 3.2.1.24]
  MAN2B1 (101660321): lysosomal alpha-mannosidase [K12311; EC 3.2.1.24]
  GAA (101644271): lysosomal alpha-glucosidase isoform X2 [K12316; EC 3.2.1.20]
  SLC11A1 (101659409): natural resistance-associated macrophage protein 1 [K12347]
  ASAH1 (101659974): acid ceramidase isoform X1 [K12348; EC 3.5.1.23]
  SMPD1 (101650417): sphingomyelin phosphodiesterase isoform X1 [K12350; EC 3.1.4.12]
  CLN6 (101652865): ceroid-lipofuscinosis neuronal protein 6 [K12359]
  CLN8 (101639870): ceroid-lipofuscinosis neuronal protein 8 [K12360]
  HEXB (101656271): beta-hexosaminidase subunit beta [K12373; EC 3.2.1.52]
  HEXA (101657751): beta-hexosaminidase subunit alpha [K12373; EC 3.2.1.52]
  PSAP (101639622): prosaposin [K12382]
  GM2A (101641244): ganglioside GM2 activator isoform X1 [K12383]
  SCARB2 (101641719): lysosome membrane protein 2 [K12384]
  NPC1 (101655971): NPC intracellular cholesterol transporter 1 isoform X1 [K12385]
  CTNS (101647065): cystinosin [K12386]
  LAPTM5 (101646788): lysosomal-associated transmembrane protein [K12387]
  LAPTM4B (101647677): lysosomal-associated transmembrane protein [K12387]
  SORT1 (101660326): sortilin [K12388]
  CLN3 (101644683): battenin [K12389]
  CLN5 (101638816): ceroid-lipofuscinosis neuronal protein 5 [K12390]
  AP1G2 (101639483): AP-1 complex subunit gamma-1 [K12391]
  AP1G1 (101650656): AP-1 complex subunit gamma-1 [K12391]
  AP1B1 (101646747): AP-1 complex subunit beta-1 [K12392]
  101662516: AP-1 complex subunit beta-1 [K12392]
  AP1M2 (101648941): AP-1 complex subunit mu [K12393]
  AP1M1 (101662519): AP-1 complex subunit mu [K12393]
  AP1S1 (101639419): AP-1 complex subunit sigma 1/2 [K12394]
  AP1S2 (101655459): AP-1 complex subunit sigma 1/2 [K12394]
  AP1S3 (101642025): AP-1 complex subunit sigma-3 [K12395]
  AP3D1 (101641677): AP-3 complex subunit delta [K12396]
  AP3B1 (101643808): AP-3 complex subunit beta [K12397]
  AP3B2 (101646169): AP-3 complex subunit beta [K12397]
  AP3M2 (101642255): AP-3 complex subunit mu [K12398]
  AP3M1 (101646657): AP-3 complex subunit mu [K12398]
  AP4E1 (101661528): AP-4 complex subunit epsilon-1 [K12400]
  AP4B1 (101649047): AP-4 complex subunit beta-1 [K12401]
  AP4M1 (101643082): AP-4 complex subunit mu-1 [K12402]
  AP4S1 (101650396): AP-4 complex subunit sigma-1 [K12403]
  GGA2 (101654412): ADP-ribosylation factor-binding protein GGA [K12404]
  GGA3 (101662264): ADP-ribosylation factor-binding protein GGA [K12404]
  GGA1 (101662630): ADP-ribosylation factor-binding protein GGA [K12404]
  101652615: lysosomal protective protein-like [K13289; EC 3.4.16.5]
  CTSA (101655929): lysosomal protective protein isoform X2 [K13289; EC 3.4.16.5]
  NPC2 (101652356): NPC intracellular cholesterol transporter 2 [K13443]
  TPCN2 (101656226): two pore channel protein 2 [K14077]
  ACP5 (101656661): tartrate-resistant acid phosphatase type 5 [K14379; EC 3.1.3.2]
  ACP2 (101646278): lysosomal acid phosphatase [K14410; EC 3.1.3.2]
  SLC15A3 (101645795): solute carrier family 15 (peptide/histidine transporter), member 3/4 [K14638]
  SLC15A4 (101646385): solute carrier family 15 (peptide/histidine transporter), member 3/4 [K14638]
  SLC38A9 (101647728): solute carrier family 38 (sodium-coupled neutral amino acid transporter), member 9 [K14995]
  SLC29A3 (101638990): solute carrier family 29 (equilibrative nucleoside transporter), member 1/2/3 [K15014]
  SLC29A2 (101642403): solute carrier family 29 (equilibrative nucleoside transporter), member 1/2/3 [K15014]
  SLC29A1 (101649424): solute carrier family 29 (equilibrative nucleoside transporter), member 1/2/3 [K15014]
  TFEB (101637982): transcription factor EB [K15590]
  AKT1S1 (101659227): proline-rich AKT1 substrate 1 [K16184]
  RRAGA (101642983): Ras-related GTP-binding protein A/B [K16185]
  RRAGC (101644139): Ras-related GTP-binding protein C/D [K16186]
  RRAGD (101652552): Ras-related GTP-binding protein C/D [K16186]
  LAMTOR5 (101640441): ragulator complex protein LAMTOR5 [K16344]
  BLOC1S2 (101638880): biogenesis of lysosome-related organelles complex 1 subunit 2 [K16750]
  TPCN1 (101645230): two pore channel protein 1 [K16896]
  VPS26B (101649031): vacuolar protein sorting-associated protein 26A/B [K18466]
  VPS26A (101659506): vacuolar protein sorting-associated protein 26A/B [K18466]
  VPS29 (101659014): vacuolar protein sorting-associated protein 29 [K18467]
  VPS35 (101644137): vacuolar protein sorting-associated protein 35 [K18468]
  AP5B1 (101664494): AP-5 complex subunit beta-1 [K19022]
  AP5S1 (101663772): AP-5 complex subunit sigma-1 [K19024]
  AP5Z1 (101639221): AP-5 complex subunit zeta-1 [K19025]
  SPG11 (101652418): spatacsin [K19026]
  ZFYVE26 (101640748): zinc finger FYVE domain-containing protein 26 [K19027]
  LITAF (101648775): lipopolysaccharide-induced tumor necrosis factor-alpha factor [K19363]
  101656517: lipopolysaccharide-induced tumor necrosis factor-alpha factor [K19363]
  LITAFD (123521224): lITAF domain-containing protein [K19363]
  101650201: vacuolar protein sorting-associated protein 13A/C [K19525]
  SNAPIN (101651836): SNARE-associated protein Snapin [K20002]
  OSBPL1A (101649074): oxysterol-binding protein-related protein 1/2 [K20174]
  OSBPL2 (101662093): oxysterol-binding protein-related protein 1/2 [K20174]
  VPS11 (101659662): vacuolar protein sorting-associated protein 11 [K20179]
  VPS16 (101661457): vacuolar protein sorting-associated protein 16 [K20180]
  VPS18 (101664270): vacuolar protein sorting-associated protein 18 [K20181]
  VPS33A (101663430): vacuolar protein sorting-associated protein 33A [K20182]
  VPS39 (101663842): Vam6/Vps39-like protein vacuolar protein sorting-associated protein 39 [K20183]
  VPS41 (101656916): vacuolar protein sorting-associated protein 41 [K20184]
  BLOC1S1 (101638878): biogenesis of lysosome-related organelles complex 1 subunit 1 [K20185]
  BLOC1S5 (101655276): biogenesis of lysosome-related organelles complex 1 subunit 5 [K20187]
  BLOC1S6 (101651488): biogenesis of lysosome-related organelles complex 1 subunit 6 [K20188]
  DTNBP1 (101651935): dysbindin [K20189]
  LAMTOR1 (101656082): ragulator complex protein LAMTOR1 [K20397]
  LAMTOR2 (101643244): ragulator complex protein LAMTOR2 [K20398]
  DEPTOR (101659991): DEP domain-containing mTOR-interacting protein [K20402]
  TTI1 (101646000): TELO2-interacting protein 1 homolog isoform X2 [K20403]
  OSBP (101656742): oxysterol-binding protein 1 [K20456]
  OSBPL3 (101646144): oxysterol-binding protein-related protein 3/6/7 [K20463]
  OSBPL7 (101660064): oxysterol-binding protein-related protein 3/6/7 [K20463]
  OSBPL6 (101661913): oxysterol-binding protein-related protein 3/6/7 [K20463]
  OSBPL5 (101659365): oxysterol-binding protein-related protein 5 isoform X3 [K20464]
  101646050: KxDL motif-containing protein 1 [K20818]
  KXD1 (101662128): KxDL motif-containing protein 1 [K20818]
  BORCS5 (101639497): BLOC-1 related complex subunit 5 [K20819]
  BORCS6 (101638517): BLOC-1 related complex subunit 6 [K20820]
  BORCS7 (101651860): BLOC-1 related complex subunit 7 [K20821]
  BORCS8 (101658892): BLOC-1 related complex subunit 8 [K20822]
  SLC11A2 (101663643): natural resistance-associated macrophage protein 2 isoform X2 [K21398]
  FIG4 (101658649): phosphatidylinositol 3,5-bisphosphate 5-phosphatase [K22913; EC 3.1.3.-]
  PLEKHM1 (101652092): pleckstrin homology domain-containing family M member 1 [K23282]
  OSTM1 (101653958): osteopetrosis-associated transmembrane protein 1 (chloride channel 7 beta subunit) [K23863]
  DMXL1 (101639676): rabconnectin-3a [K24155]
  DMXL2 (101662464): rabconnectin-3a [K24155]
  ROGDI (101646049): protein rogdi [K24628]
  WDR7 (101652925): rabconnectin-3b [K24738]
  TMEM175 (101660005): TMEM175 potassium channel family protein [K24915]
  LYSET (101658209): lysosomal enzyme trafficking factor [K26747]
  GPR155 (101639084): lysosomal cholesterol signaling protein [K28455]
